Type II secretion/Type IV pili in Kineobactrum salinum M2

Genome GCF_010669285.1 (Gammaproteobacteria); 21 of 27 orthologous groups present.

- FimT, Type IV pilus assembly protein FimT or FimU (COG4970): G3T16_RS04655 (WP_163494033.1, 197 aa), G3T16_RS13770 (WP_163495749.1, 152 aa), G3T16_RS13980 (WP_163497111.1, 187 aa), G3T16_RS14050 (WP_163495790.1, 179 aa)
- GspC, Type II secretion system/type IV pili GspC/PulC/PilP protein, contains PDZ domain (COG3031): G3T16_RS13800 (WP_163495755.1, 221 aa), G3T16_RS14410 (WP_163495844.1, 287 aa)
- GspD, Type II/type III secretion systems/type IV pilus secretin GspD/PulD/PilQ/YscC/InvG/EscC/HrcC,GspD/ SctC family (COG1450): G3T16_RS13805 (WP_232059079.1, 754 aa), G3T16_RS14415 (WP_163497118.1, 676 aa)
- GspE, Type II secretion system/type IV pilus assembly ATPase GspE/PulE/PilB (COG2804): G3T16_RS13755 (WP_163495746.1, 573 aa), G3T16_RS14420 (WP_163495845.1, 502 aa), G3T16_RS15730 (WP_163496057.1, 572 aa)
- GspF, Type II secretion system/type IV pilus membrane platform protein GspF/PulF/PilC (COG1459): G3T16_RS13760 (WP_163495747.1, 401 aa), G3T16_RS14425 (WP_163495846.1, 407 aa), G3T16_RS15725 (WP_163496056.1, 405 aa)
- GspL, Type II secretion system/type IV pilus alignment protein GspL/PulL/PilM (COG4972): G3T16_RS10850 (WP_163495284.1, 354 aa)
- GspM, Type II secretion system/type IV pilus alignment protein GspM/PulM/PilN (COG3166): G3T16_RS10855 (WP_163495285.1, 188 aa)
- GspN, Type II secretion system protein GspN/PulN (COG6001): G3T16_RS14465 (WP_163495853.1, 254 aa)
- GspO, Type II secretion system/type IV prepilin peptidase GspO/PulO/PilD (COG1989): G3T16_RS15720 (WP_163496055.1, 289 aa)
- GspO, Type II secretion system/type IV prepilin peptidase GspO/PulO/PilD (COG2165): G3T16_RS01345 (WP_163493501.1, 227 aa), G3T16_RS13765 (WP_163495748.1, 144 aa), G3T16_RS13775 (WP_163495750.1, 130 aa), G3T16_RS13780 (WP_163495751.1, 207 aa), G3T16_RS14430 (WP_163495847.1, 149 aa), G3T16_RS14435 (WP_163495848.1, 204 aa), G3T16_RS14440 (WP_197912070.1, 135 aa)
- ComE, Type II secretion system/DNA uptake membrane channel ComE/HofQ (COG4796): G3T16_RS10870 (WP_197912033.1, 690 aa)
- PulJ, Type II secretion system protein PulJ/XcpW (COG4795): G3T16_RS14445 (WP_232059094.1, 246 aa)
- PilO, Type II secretion system/type IV pilus alignment protein PilO (COG3167): G3T16_RS10860 (WP_163495286.1, 205 aa)
- FimV, Type IV pilus assembly protein FimV (COG3170): G3T16_RS19595 (WP_163496702.1, 719 aa), G3T16_RS21370 (WP_197911764.1, 134 aa)
- PilE, Type IV pilus minor pilin/pseudopilin PilE (COG4968): G3T16_RS04620 (WP_163496969.1, 151 aa), G3T16_RS14005 (WP_269473227.1, 155 aa), G3T16_RS15735 (WP_163497142.1, 148 aa), G3T16_RS21980 (WP_269473228.1, 128 aa)
- PilF, Type IV pilus assembly pilotin PilF, contains TPR repeats (COG3063): G3T16_RS04380 (WP_163493989.1, 925 aa), G3T16_RS10360 (WP_163495161.1, 753 aa), G3T16_RS12105 (WP_163495484.1, 400 aa), G3T16_RS12615 (WP_163495561.1, 570 aa), G3T16_RS17635 (WP_163496371.1, 263 aa)
- PilT, Type IV pilus retraction ATPase PilT/PilU (COG2805): G3T16_RS09045 (WP_163494808.1, 344 aa)
- PilV, Type IV pilus minor pilin/pseudopilin PilV (COG4967): G3T16_RS04650 (WP_163494032.1, 98 aa), G3T16_RS13985 (WP_163495782.1, 200 aa), G3T16_RS14055 (WP_163495791.1, 191 aa)
- PilW, Type IV pilus minor pilin/pseudopilin PilW (COG4966): G3T16_RS04640 (WP_163494030.1, 340 aa), G3T16_RS13990 (WP_163495783.1, 352 aa), G3T16_RS14060 (WP_163495792.1, 334 aa)
- PilX, Type IV pilus assembly protein PilX (COG4726): G3T16_RS04635 (WP_163494029.1, 165 aa)
- PilY1, Type IV pilus tip-associated adhesin PilY1 (COG3419): G3T16_RS04625 (WP_163494027.1, 1029 aa), G3T16_RS14000 (WP_163495785.1, 1054 aa), G3T16_RS14065 (WP_163495793.1, 1133 aa)
Not found in this genome: EpsS (COG6003), GspS (COG6002), PilA (COG4969), PilJ (COG6004), PilX2 (COG6006), PilY2 (COG6005)
